ADP-L-glycero-beta-D-manno-heptose biosynthesis in Thermosporothrix hazakensis

Class: Nucleotide-sugar biosynthesis. Proteins placed by automatic annotation (unreviewed entries).

Sub-pathway: ADP-L-glycero-beta-D-manno-heptose from D-glycero-beta-D-manno-heptose 7-phosphate
Step 1 of 4: D-glycero-beta-D-manno-heptose-7-phosphate kinase (EC 2.7.1.167); D-glycero-beta-D-manno-heptose 1-phosphate adenylyltransferase (EC 2.7.7.70). Genes: hldE (EI42_03902, A0A326U4N1)
  D-glycero-beta-D-manno-heptose 7-phosphate + ATP = D-glycero-beta-D-manno-heptose 1,7-bisphosphate + ADP + H(+) [RHEA:27473]
  D-glycero-beta-D-manno-heptose 1-phosphate + ATP + H(+) = ADP-D-glycero-beta-D-manno-heptose + diphosphate [RHEA:27465]
